Organism: Mus musculus (translated from human by orthology)
Evidence: text mining, prediction, high-throughput screens or automatic expansion of pathway diagrams; not curated as such by hand

Text-mined or predicted regulation:
1. Transcription factors without a cited paper, each regulates transcription of [this gene product]: Brca1, Ebf1 [ENCODE-proximal]; Ctcf, E2f1, E2f4, Ets1, Fos, Foxa1, Gata3, Hnf4a, Mitf, Spi1, Stat1, Tfap2c, Tp53 [PAZAR, DoRothEA confidence D]; Hes1 [ReMap, DoRothEA confidence D]; Myc [RegNetwork, TRED, DoRothEA confidence D]

Target: Etfa
Identifier: Q99LC5
Protein name: Electron transfer flavoprotein subunit alpha, mitochondrial